Organism: Malus domestica
Source: MapMan bin assignment (PLAZA 5.0)

Genes assigned to this bin (2):
- MD10G1082800
- MD05G1071900

MapMan bin: Secondary metabolism > terpenoids > methylerythritol phosphate (MEP) pathway > 4-hydroxy-3-methylbut-2-enyl diphosphate reductase
Identifier: 9.1.2.8
Parent bin: Secondary metabolism > terpenoids > methylerythritol phosphate (MEP) pathway
